Somitogenesis in the context of spondylocostal dysostosis
Organism: Equus caballus. WikiPathways WP4785.
This pathway was inferred from Homo sapiens pathway WP4785.gpml (WP4785_r137910) with a 88.0% conversion rate.
Classified as: Adams-Oliver syndrome; spondylocostal dysostosis; altered Notch signaling pathway

Taken from The role of Notch in patterning the human vertebral column by Sally L Dunwoodie and The many roles of Notch signaling during vertebrate somitogenesis by Kanu Wahi, Matthew S. Bochter, Susan E. Cole.

Spondylocostal dysostosis-associated genes refine Notch1 signaling in the anterior presomitic mesoderm in mammalian somitogenesis. Interaction between Notch pathway components. Dll1 activates Notch1 signaling producing N1ICD, and Dll3 inhibits Notch1 signaling. N1ICD activates transcription of Mesp2, Lfng and Hes7. Hes7 protein inhibits its own transcription and that of Lfng. The effect of Lfng on Notch1 signaling is contradictory; it can potentiate Notch1 signaling in cultured mammalian cells, and inhibit signaling in the embryo. Mesp2 protein activates the transcription of Lfng, Ripply2 and Epha4. Ripply2 inhibits the transcription of Mesp2 and Epha4 is implicated in somite border formation in zebrafish but is not required for this in mouse.

Linked with a dotted arrow to the GeneProduct nodes are diseases caused by mutation in the respective gene.

Steps of the pathway:
- DLL1 stimulates NOTCH1 (PMID 16144902)
- NOTCH1 -> OMIM:616028 Adams-Oliver syndrome 5 (dashed line)
- NOTCH1 stimulates MESP2 (PMID 18485326)
- NOTCH1 stimulates LFNG (PMID 12110169, 12110168)
- NOTCH1 stimulates HES7 (PMID 11260262)
- MESP2 -> OMIM:608681 Spondylocostal dysostosis 2, autosomal recessive (dashed line)
- MESP2 -| TBX6 (PMID 18579680)
- MESP2 stimulates LFNG (PMID 15902259)
- MESP2 stimulates RIPPLY2 (PMID 17360776)
- MESP2 stimulates EPHA4 (PMID 16728472)
- TBX6 -> OMIM:122600 Spondylocostal dysostosis 5 (dashed line)
- TBX6 stimulates MESP2 (PMID 16505380, 18849530)
- LFNG -| NOTCH1 (PMID 15902259, 12529645)
- LFNG stimulates NOTCH1 (PMID 15574878)
- LFNG -> OMIM:609813 Spondylocostal dysostosis 3, autosomal recessive (dashed line)
- RIPPLY2 -| TBX6 (PMID 29761784)
- RIPPLY2 -> OMIM:616566 Spondylocostal dysostosis 6, autosomal recessive (dashed line)
- HES7 -| LFNG (PMID 16342160)
- HES7 -| HES7 (PMID 11260262)
- HES7 -> OMIM:613686 Spondylocostal dysostosis 4, autosomal recessive (dashed line)
- DLL3 -> OMIM:277300 Spondylocostal dysostosis 1, autosomal recessive (dashed line)
- DLL3 -| NOTCH1 (PMID 16144902)

Gene products (9): DLL3, TBX6, EPHA4, LFNG, RIPPLY2, HES7, DLL1, NOTCH1, MESP2

References:
- Yasuhiko Y et al. (2008) Functional importance of evolutionally conserved Tbx6 binding sites in the presomitic mesoderm-specific enhancer of Mesp2. Development. PMID 18849530
- Ladi E et al. (2005) The divergent DSL ligand Dll3 does not activate Notch signaling but cell autonomously attenuates signaling induced by other DSL ligands. J Cell Biol. PMID 16144902
- Cornier AS et al. (2008) Mutations in the MESP2 gene cause spondylothoracic dysostosis/Jarcho-Levin syndrome. Am J Hum Genet. PMID 18485326
- Chen J et al. (2005) Negative feedback loop formed by Lunatic fringe and Hes7 controls their oscillatory expression during somitogenesis. Genesis. PMID 16342160
- Cole SE et al. (2002) Clock regulatory elements control cyclic expression of Lunatic fringe during somitogenesis. Dev Cell. PMID 12110169
- Bessho Y et al. (2001) Hes7: a bHLH-type repressor gene regulated by Notch and expressed in the presomitic mesoderm. Genes Cells. PMID 11260262
- Yasuhiko Y et al. (2006) Tbx6-mediated Notch signaling controls somite-specific Mesp2 expression. Proc Natl Acad Sci U S A. PMID 16505380
- Zhao W et al. (2018) Ripply2 recruits proteasome complex for Tbx6 degradation to define segment border during murine somitogenesis. Elife. PMID 29761784
- Dunwoodie SL (2009) The role of Notch in patterning the human vertebral column. Curr Opin Genet Dev. PMID 19608404
- Yang LT et al. (2005) Fringe glycosyltransferases differentially modulate Notch1 proteolysis induced by Delta1 and Jagged1. Mol Biol Cell. PMID 15574878
- Morimoto M et al. (2005) The Mesp2 transcription factor establishes segmental borders by suppressing Notch activity. Nature. PMID 15902259
- Oginuma M et al. (2008) Mesp2 and Tbx6 cooperatively create periodic patterns coupled with the clock machinery during mouse somitogenesis. Development. PMID 18579680
- Morimoto M et al. (2007) The negative regulation of Mesp2 by mouse Ripply2 is required to establish the rostro-caudal patterning within a somite. Development. PMID 17360776
- Nakajima Y et al. (2006) Identification of Epha4 enhancer required for segmental expression and the regulation by Mesp2. Development. PMID 16728472
- Wahi K et al. (2016) The many roles of Notch signaling during vertebrate somitogenesis. Semin Cell Dev Biol. PMID 25483003
- Dale JK et al. (2003) Periodic notch inhibition by lunatic fringe underlies the chick segmentation clock. Nature. PMID 12529645
- Morales AV et al. (2002) Periodic Lunatic fringe expression is controlled during segmentation by a cyclic transcriptional enhancer responsive to notch signaling. Dev Cell. PMID 12110168